Fatty Acid Degradation in Thermococcus paralvinellae
Subsystem of KBase model GCF_000517445.1, a genome-scale metabolic model of Thermococcus paralvinellae. It holds 3 reactions.
The model file names no subsystems; reactions are grouped by the subsystem or pathway that their identifiers have in BiGG, VMH, KEGG or MetaCyc, so a group may be only a fragment of its pathway.

1. Fatty acid oxidation (double bond on odd num. carbon), peroxisomal (rxn09471_c0)
   6 NADH + 7 Acetyl-CoA + 5 H2O2 + 7 H+ → 6 H2O + 6 NAD + 5 O2 + 6 CoA + Tetradecenoyl-CoA  (cytosol)

2. Acetyl-CoA:acetyl-CoA C-acetyltransferase (rxn00178_c0), EC 2.3.1.9
   2 Acetyl-CoA → CoA + Acetoacetyl-CoA  (cytosol)
   KEGG R00238

3. Fatty acid oxidation (double bond on odd num. carbon), peroxisomal (rxn09467_c0)
   8 NADH + 9 Acetyl-CoA + 7 H2O2 + 9 H+ → 8 H2O + 8 NAD + 7 O2 + 8 CoA + Octadecenoyl-CoA  (cytosol)